Protein biosynthesis > ribosome biogenesis > large ribosomal subunit (LSU) > LSU proteome > component RPP1
Oryza sativa Japonica Group, MapMan bin assignment (MapMan store resource 541)

Identifier: 17.1.2.1.46
Parent bin: Protein biosynthesis > ribosome biogenesis > large ribosomal subunit (LSU) > LSU proteome

Genes assigned to this bin (1):
- LOC4344516 (large ribosomal subunit protein P1)
